Organism: Halobacillus trueperi. Proteins placed by automatic annotation (unreviewed entries).

Sub-pathway: L-ornithine and urea from L-arginine
Step 1 of 1: arginase (EC 3.5.3.1). Genes: rocF (DYE48_19325, A0A3E0J096)
  L-arginine + H2O = urea + L-ornithine [RHEA:20569]

Pathway: urea cycle (nitrogen metabolism) in Halobacillus trueperi.
